Pentose and glucuronate interconversions - Halomonas alkalicola
KEGG pathway halw00040
Organism: Halomonas alkalicola (Prokaryotes > Bacteria > other Gammaproteobacteria > Halomonas)
The steps and any description are KEGG's general ones. This genome's genes are matched to them by orthology.
Only part of this genome's gene assignments is listed here.
Class: Metabolism > Carbohydrate metabolism

Reactions
D-Glucose 1-phosphate => UDP-glucose. UTP + D-Glucose 1-phosphate <=> Diphosphate + UDP-glucose (R00289, EC 2.7.7.9). Catalysed by UTP--glucose-1-phosphate uridylyltransferase: galU (B6N23_00820).
D-Ribulose 5-phosphate <=> D-Xylulose 5-phosphate (R01529, EC 5.1.3.1). Catalysed by ribulose-phosphate 3-epimerase: rpe (B6N23_15095).
